Aminoacyl-tRNA synthetases in Aminomonas paucivorans DSM 12260

Genome GCF_000165795.1 (Synergistota); 23 of 26 orthologous groups present.

- AlaS, Alanyl-tRNA synthetase (COG0013; EC 6.1.1.7): APAU_RS06655 (WP_006300953.1, 880 aa), APAU_RS14625 (WP_006300596.1, 392 aa)
- AsnS, Aspartyl/asparaginyl-tRNA synthetase (COG0017; EC 6.1.1.22): APAU_RS02900 (WP_006300180.1, 434 aa)
- ArgS, Arginyl-tRNA synthetase (COG0018; EC 6.1.1.19): APAU_RS05155 (WP_006300646.1, 558 aa)
- AspS, Aspartyl-tRNA synthetase (COG0173; EC 6.1.1.12): APAU_RS04845 (WP_006300582.1, 600 aa)
- CysS, Cysteinyl-tRNA synthetase (COG0215; EC 6.1.1.16): APAU_RS06775 (WP_006300977.1, 467 aa)
- GatA, Asp-tRNAAsn/Glu-tRNAGln amidotransferase A subunit or related amidase (COG0154; EC 6.3.5.7): APAU_RS07955 (WP_006301201.1, 491 aa)
- GatB, Asp-tRNAAsn/Glu-tRNAGln amidotransferase B subunit (COG0064): APAU_RS07950 (WP_006301200.1, 486 aa)
- GatC, Asp-tRNAAsn/Glu-tRNAGln amidotransferase C subunit (COG0721): APAU_RS07960 (WP_006301202.1, 98 aa)
- GlyS, Glycyl-tRNA synthetase beta subunit (COG0751; EC 6.1.1.14): APAU_RS06470 (WP_006300924.1, 694 aa)
- GlyQ, Glycyl-tRNA synthetase alpha subunit (COG0752; EC 6.1.1.14): APAU_RS06465 (WP_006300923.1, 302 aa)
- HisS, Histidyl-tRNA synthetase (COG0124; EC 6.1.1.21): APAU_RS04840 (WP_006300581.1, 419 aa)
- IleS, Isoleucyl-tRNA synthetase (COG0060; EC 6.1.1.5): APAU_RS06905 (WP_006301003.1, 931 aa)
- LeuS, Leucyl-tRNA synthetase (COG0495; EC 6.1.1.4): APAU_RS05500 (WP_006300731.1, 829 aa)
- LysU, Lysyl-tRNA synthetase (class II) (COG1190; EC 6.1.1.6): APAU_RS07970 (WP_006301212.1, 503 aa)
- MetG, Methionyl-tRNA synthetase (COG0143; EC 6.1.1.10): APAU_RS08370 (WP_006301293.1, 648 aa)
- PheS, Phenylalanyl-tRNA synthetase alpha subunit (COG0016; EC 6.1.1.20): APAU_RS05660 (WP_006300769.1, 344 aa)
- PheT, Phenylalanyl-tRNA synthetase beta subunit (COG0072; EC 6.1.1.20): APAU_RS05665 (WP_006300770.1, 803 aa)
- ProS, Prolyl-tRNA synthetase (COG0442; EC 6.1.1.15): APAU_RS02765 (WP_040345474.1, 479 aa)
- SerS, Seryl-tRNA synthetase (COG0172; EC 6.1.1.11): APAU_RS06805 (WP_006300983.1, 424 aa)
- TrpS, Tryptophanyl-tRNA synthetase (COG0180; EC 6.1.1.2): APAU_RS05995 (WP_006300833.1, 329 aa)
- TyrS, Tyrosyl-tRNA synthetase (COG0162; EC 6.1.1.1): APAU_RS09925 (WP_006301616.1, 427 aa)
- ThrS, Threonyl-tRNA synthetase (COG0441; EC 6.1.1.3): APAU_RS05630 (WP_006300763.1, 631 aa), APAU_RS09490 (WP_006301531.1, 547 aa)
- ValS, Valyl-tRNA synthetase (COG0525; EC 6.1.1.9): APAU_RS07070 (WP_006301024.1, 888 aa)
Not found in this genome: GRS1 (COG0423), LysS (COG1384), SepRS (COG2024)
